Pathway: Ras signaling pathway - Peromyscus leucopus (white-footed mouse)
KEGG pathway pleu04014
Organism: Peromyscus leucopus (white-footed mouse) (Eukaryotes > Animals > Mammals > Rodents)
Projected from a reference pathway through KEGG orthologs, so not all of it need apply to this organism.
Class: Environmental Information Processing > Signal transduction

[Interactions and regulation (reference wiring, genes placed by orthology)]
  GDP binds Hras group (Hras, Kras, Nras, Mras, Rras, Rras2, 114685127 [HRAS], 114688488 [HRAS], 114693493 [HRAS], 114696553 [HRAS]).
  Nf1 activates Hras group.
  Hras group activates Rassf1, Rassf5, Tiam1, Pik3cd group (Pik3cd, Pik3cb, Pik3ca, Pik3r2, Pik3r1, Pik3r3), Afdn, Raf1, Ralgds, Rgl2, Plce1, Rin1 and Ralbp1.
  Hras group inhibits Brap and Rapgef5.
  Rassf5 activates Stk4.
  Rassf1 activates Stk4 and Tiam1.
  Rassf1 binds Rassf5.
  Stk4 binds Stk4.
  Tiam1 activates Rac1/Rac2/Rac3.
  Rac1/Rac2/Rac3 activates Pak1 group (Pak1, Pak2, Pak3, Pak4, Pak5, Pak6) and Rhoa/114700910 [RHOA].
  Pik3cd group activates Rac1/Rac2/Rac3.
  Pik3cd group activates Phosphatidylinositol-3,4,5-trisphosphate.
  Phosphatidylinositol-3,4,5-trisphosphate activates Tiam1 and Akt2/Akt3/Akt1.
  Akt2/Akt3/Akt1 activates Ikbkg/Chuk/Ikbkb.
  Akt2/Akt3/Akt1 inhibits Bad and Ralgapa1/Ralgapa2/Ralgapb by phosphorylation.
  Akt2/Akt3/Akt1 inhibits Foxo4.
  Bad inhibits Bcl2l1.
  Ikbkg/Chuk/Ikbkb activates Nfkb1/Rela.
  Ralgapa1/Ralgapa2/Ralgapb inhibits Rala/Ralb/114680725 [RALB].
  Rala/Ralb/114680725 [RALB] activates Mapk9/Mapk10/Mapk8, Exoc2, Pld2/Pld1 and Ralbp1.
  Exoc2 activates Tbk1.
  Tbk1 activates Rel.
  Ralbp1 activates Cdc42/114691309 [CDC42]/114701275 [CDC42] and Rac1/Rac2/Rac3.
  Cdc42/114691309 [CDC42]/114701275 [CDC42] activates Mapk9/Mapk10/Mapk8.
  Foxo4 activates Faslg.
  Rgl2 activates Rala/Ralb/114680725 [RALB].
  Ralgds activates Rala/Ralb/114680725 [RALB].
  Raf1 activates Map2k1/Map2k2 by phosphorylation.
  Map2k1/Map2k2 activates Mapk1/Mapk3/114710523 [ERK] by phosphorylation.
  Mapk1/Mapk3/114710523 [ERK] activates Pla1a group (Pla1a, Pla2g1b, Pla2g12a, Pla2g3, Pla2g2e, Pla2g2d, Pla2g2f, Pla2g5, Pla2g2a, Pla2g2c, Pla2g12b, Pla2g4e, Pla2g4b, Pla2g4d, Pla2g4f, Pla2g4a, Pla2g4c, Pla2g6, 114681301 [PLA2G], 114681335 [PLA2G], 114682603 [PLA2G], 114687364 [PLA2G], 114687366 [PLA2G], 114687369 [PLA2G], 114689085 [PLA2G], 114689271 [PLA2G], 114689380 [PLA2G], 114703420 [PLA2G], 114707339 [PLA2G], 119086582 [PLA2G], 119086583 [PLA2G], 119087084 [PLA2G], 119087086 [PLA2G], 119087201 [PLA2G], 114680680 [PLA2G16]), Elk1 and Ets1/Ets2.
  Rapgef5 activates Rap1a/Rap1b.
  Brap inhibits Ksr1/Ksr2.
  Plce1 activates Diacylglycerol and D-myo-Inositol 1,4,5-trisphosphate.
  Diacylglycerol activates Prkca/Prkcb/Prkcg.
  Ralbp1 activates Arf6.
  Arf6 activates Rac1.
  Rin1 activates Abl1 and Rab5a/Rab5b/Rab5c.
  Rasa1 group (Rasa1, Rasa2, Rasa3, Syngap1, Rasal1, 114686139 [RASAL3]) activates Hras group.
  Egf group (Egf, Tgfa, Fgf1, Fgf2, Fgf18, Fgf22, Fgf9, Fgf20, Fgf3, Fgf4, Fgf5, Fgf17, Fgf6, Fgf10, Fgf16, Fgf8, Fgf7, Fgf19, Fgf21, Fgf23, Ngf, Bdnf, Ntf3, Ntf4, Ins, Igf1, Pdgfa, Pdgfb, Pdgfc, Pdgfd, Csf1, Kitlg, Flt3lg, Vegfa, Vegfb, Pgf, Vegfc, Vegfd, Hgf, Angpt1, Angpt2, Angpt4, Efna2, Efna5, Efna4, Efna1, Efna3, 114694075 [IGF2]) activates Egfr group (Egfr, Fgfr1, Fgfr2, Fgfr3, Fgfr4, Ngfr, Ntrk1, Ntrk2, Insr, Igf1r, Pdgfra, Pdgfrb, Csf1r, Kit, Flt3, Flt1, Flt4, Kdr, Met, Tek, Epha2).
  Egfr group activates Shc1 group (Shc1, Shc2, Shc3, Shc4).
  Shc1 group binds Grb2.
  Grb2 binds Gab1/Gab2 and Ptpn11.
  Grb2 activates Sos1/Sos2.
  Sos1/Sos2 activates Hras group.
  Htr7 activates Gnb1 group (Gnb1, Gnb2, Gnb3, Gnb4, Gnb5, Gng2, Gng3, Gng4, Gng5, Gng7, Gng8, Gng10, Gng11, Gng14, Gng12, Gng13, Gngt1, Gngt2, 114687039 [GNG2], 114709086 [GNG5], 114688340 [GNG10]).
  Htr7 indirectly activates 3',5'-Cyclic AMP and Calcium cation.
  3',5'-Cyclic AMP activates Prkaca/Prkacb.
  Prkaca/Prkacb activates Rasgrf1/Rasgrf2 by phosphorylation.
  Rasgrf1/Rasgrf2 activates Hras group.
  Gnb1 group activates Rasgrf1/Rasgrf2.
  Calcium cation activates Calm3 group (Calm3, Calml4, Calm1, Calml6, Calml3, Calm2, 114708768 [CALM]).
  Calm3 group activates Rasgrf1/Rasgrf2.
  114690779 [ZAP70] activates Lat.
  Lat activates Plcg1/Plcg2.
  Plcg1/Plcg2 activates Diacylglycerol.
  Diacylglycerol indirectly activates Rasgrp2 group (Rasgrp2, Rasgrp3, Rasgrp4, 114697520 [RASGRP1], 114705910 [RASGRP1]).
  Rasgrp2 group activates Hras group.
  GTP binds Hras group.
  Shoc2 binds Hras group and Raf1.
  Sos1/Sos2 activates Kras group (Hras, Kras, Nras, 114685127 [HRAS], 114688488 [HRAS], 114693493 [HRAS], 114696553 [HRAS]) and Mras.
  Mras activates Rassf5, Pik3cd group, Afdn and Rapgef5.
  Kras group activates Rassf5, Tiam1, Pik3cd group, Afdn, Raf1, Brap, Ralgds, Plce1 and Rin1.
  Rasgrp2 group activates Kras group.
  Rasgrf1 activates Kras group, Mras and Rras.
  Rras activates Rassf5, Pik3cd group, Raf1, Ralgds, Plce1 and Ralbp1.

[Genes]
  Pik3cd (114684032): LOW QUALITY PROTEIN: phosphatidylinositol 4,5-bisphosphate 3-kinase catalytic subunit delta isoform [K00922; EC 2.7.1.153]
  Pik3cb (114693559): phosphatidylinositol 4,5-bisphosphate 3-kinase catalytic subunit beta isoform [K00922; EC 2.7.1.153]
  Pik3ca (114695335): phosphatidylinositol 4,5-bisphosphate 3-kinase catalytic subunit alpha isoform [K00922; EC 2.7.1.153]
  114681301: secretory phospholipase A2 [K01047; EC 3.1.1.4]
  Pla2g1b (114681304): phospholipase A2 isoform X1 [K01047; EC 3.1.1.4]
  114681335: secretory phospholipase A2 [K01047; EC 3.1.1.4]
  114682603: secretory phospholipase A2 [K01047; EC 3.1.1.4]
  Pla2g12a (114682727): group XIIA secretory phospholipase A2 [K01047; EC 3.1.1.4]
  114687364: secretory phospholipase A2 [K01047; EC 3.1.1.4]
  114687366: secretory phospholipase A2 [K01047; EC 3.1.1.4]
  114687369: secretory phospholipase A2 [K01047; EC 3.1.1.4]
  114689085: secretory phospholipase A2 [K01047; EC 3.1.1.4]
  114689271: secretory phospholipase A2 [K01047; EC 3.1.1.4]
  114689380: secretory phospholipase A2 [K01047; EC 3.1.1.4]
  Pla2g3 (114694030): group 3 secretory phospholipase A2 [K01047; EC 3.1.1.4]
  Pla2g2e (114697140): group IIE secretory phospholipase A2 [K01047; EC 3.1.1.4]
  Pla2g2d (114697141): group IID secretory phospholipase A2 [K01047; EC 3.1.1.4]
  Pla2g2f (114697142): group IIF secretory phospholipase A2 [K01047; EC 3.1.1.4]
  Pla2g5 (114697183): phospholipase A2 group V isoform X2 [K01047; EC 3.1.1.4]
  Pla2g2a (114697184): phospholipase A2, membrane associated [K01047; EC 3.1.1.4]
  Pla2g2c (114697187): putative inactive group IIC secretory phospholipase A2 [K01047; EC 3.1.1.4]
  114703420: secretory phospholipase A2 [K01047; EC 3.1.1.4]
  114707339: secretory phospholipase A2 [K01047; EC 3.1.1.4]
  Pla2g12b (114708892): group XIIB secretory phospholipase A2-like protein isoform X1 [K01047; EC 3.1.1.4]
  119086582: secretory phospholipase A2 [K01047; EC 3.1.1.4]
  119086583: secretory phospholipase A2 [K01047; EC 3.1.1.4]
  119087084: secretory phospholipase A2 [K01047; EC 3.1.1.4]
  119087086: secretory phospholipase A2 [K01047; EC 3.1.1.4]
  119087201: secretory phospholipase A2 [K01047; EC 3.1.1.4]
  Pld2 (114687550): phospholipase D2 [K01115; EC 3.1.4.4]
  Pld1 (114697539): phospholipase D1 [K01115; EC 3.1.4.4]
  Plcg1 (114692579): 1-phosphatidylinositol 4,5-bisphosphate phosphodiesterase gamma-1 [K01116; EC 3.1.4.11]
  Bad (114680676): bcl2-associated agonist of cell death isoform X1 [K02158]
  Calm3 (114681418): calmodulin-3 [K02183]
  Calml4 (114691640): calmodulin-like protein 4 isoform X2 [K02183]
  Calm1 (114705020): calmodulin-1 [K02183]
  Calml6 (114708260): LOW QUALITY PROTEIN: calmodulin-like protein 6 [K02183]
  114708768: calmodulin-4-like [K02183]
  Calml3 (114708779): calmodulin-like protein 3 [K02183]
  Calm2 (114709209): calmodulin-2 [K02183]
  Nfkb1 (114683205): nuclear factor NF-kappa-B p105 subunit [K02580]
  Ngf (114698577): beta-nerve growth factor [K02582]
  Ngfr (114692912): tumor necrosis factor receptor superfamily member 16 [K02583]
  Pik3r2 (114688966): phosphatidylinositol 3-kinase regulatory subunit beta isoform X1 [K02649]
  Pik3r1 (114703850): phosphatidylinositol 3-kinase regulatory subunit alpha isoform X1 [K02649]
  Pik3r3 (114706924): phosphatidylinositol 3-kinase regulatory subunit gamma isoform X1 [K02649]
  Prkca (114690439): protein kinase C alpha type [K02677; EC 2.7.11.13]
  Ets1 (114699780): protein C-ets-1 isoform X1 [K02678]
  114685127: GTPase HRas-like [K02833]
  114688488: GTPase HRas-like [K02833]
  114693493: GTPase HRas-like [K02833]
  Hras (114693595): GTPase HRas isoform X1 [K02833]
  114696553: GTPase HRas-like [K02833]
  Sos1 (114681621): son of sevenless homolog 1 [K03099]
  Sos2 (114684224): son of sevenless homolog 2 isoform X1 [K03099]
  Ntrk1 (114683361): high affinity nerve growth factor receptor isoform X1 [K03176; EC 2.7.10.1]
  Htr7 (114702429): 5-hydroxytryptamine receptor 7 isoform X1 [K04163]
  Prkaca (114684152): cAMP-dependent protein kinase catalytic subunit alpha isoform X1 [K04345; EC 2.7.11.11]
  Prkacb (114698264): cAMP-dependent protein kinase catalytic subunit beta isoform X1 [K04345; EC 2.7.11.11]
  Gng14 (114687652): putative guanine nucleotide-binding protein G(I)/G(S)/G(O) subunit gamma-14 [K04347]
  Gng12 (114700920): guanine nucleotide-binding protein G(I)/G(S)/G(O) subunit gamma-12 [K04347]
  Rasgrf1 (114690942): ras-specific guanine nucleotide-releasing factor 1 [K04349]
  114697520: RAS guanyl-releasing protein 1-like [K04350]
  114705910: LOW QUALITY PROTEIN: RAS guanyl-releasing protein 1 [K04350]
  Rasa1 (114710510): ras GTPase-activating protein 1 [K04352]
  Rap1a (114707256): ras-related protein Rap-1A [K04353]
  Bdnf (114702098): brain-derived neurotrophic factor [K04355]
  Ntf3 (114708775): neurotrophin-3 [K04356]
  Egf (114682692): pro-epidermal growth factor [K04357]
  Fgf18 (114683479): fibroblast growth factor 18 [K04358]
  Fgf22 (114684105): fibroblast growth factor 22 isoform X1 [K04358]
  Fgf9 (114693842): fibroblast growth factor 9 [K04358]
  Fgf20 (114695166): fibroblast growth factor 20 [K04358]
  Fgf3 (114695227): fibroblast growth factor 3 [K04358]
  Fgf4 (114695229): fibroblast growth factor 4 [K04358]
  Fgf5 (114695719): fibroblast growth factor 5 isoform X1 [K04358]
  Fgf17 (114698782): fibroblast growth factor 17 [K04358]
  Fgf6 (114701407): fibroblast growth factor 6 [K04358]
  Fgf10 (114704240): fibroblast growth factor 10 [K04358]
  Fgf16 (114704897): fibroblast growth factor 16 [K04358]
  Fgf8 (114708136): fibroblast growth factor 8 isoform X2 [K04358]
  Fgf7 (114709068): fibroblast growth factor 7 [K04358]
  Pdgfa (114682214): platelet-derived growth factor subunit A [K04359]
  Ntrk2 (114688557): BDNF/NT-3 growth factors receptor isoform X1 [K04360; EC 2.7.10.1]
  Egfr (114705532): epidermal growth factor receptor isoform X1 [K04361; EC 2.7.10.1]
  Fgfr1 (114681341): fibroblast growth factor receptor 1 isoform X4 [K04362; EC 2.7.10.1]
  Pdgfra (114683759): platelet-derived growth factor receptor alpha isoform X1 [K04363; EC 2.7.10.1]
  Grb2 (114707024): growth factor receptor-bound protein 2 [K04364]
  Raf1 (114689636): RAF proto-oncogene serine/threonine-protein kinase isoform X1 [K04366; EC 2.7.11.1]
  Map2k1 (114691497): dual specificity mitogen-activated protein kinase kinase 1 isoform X2 [K04368; EC 2.7.12.2]
  Map2k2 (114688121): dual specificity mitogen-activated protein kinase kinase 2 [K04369; EC 2.7.12.2]
  Mapk1 (114682732): mitogen-activated protein kinase 1 [K04371; EC 2.7.11.24]
  Mapk3 (114704332): mitogen-activated protein kinase 3 [K04371; EC 2.7.11.24]
  114710523: mitogen-activated protein kinase 1-like [K04371; EC 2.7.11.24]
  Elk1 (114703932): ETS domain-containing protein Elk-1 isoform X2 [K04375]
  Faslg (114689971): tumor necrosis factor ligand superfamily member 6 isoform X1 [K04389]
  Rac1 (114707535): ras-related C3 botulinum toxin substrate 1 isoform X1 [K04392]
  114691309: cell division control protein 42 homolog [K04393]
  Cdc42 (114697206): cell division control protein 42 homolog isoform X1 [K04393]
  114701275: cell division control protein 42 homolog [K04393]
  Pak1 (114698679): serine/threonine-protein kinase PAK 1 [K04409; EC 2.7.11.1]
  Pak2 (114710030): serine/threonine-protein kinase PAK 2 [K04410; EC 2.7.11.1]
  Stk4 (114692609): serine/threonine-protein kinase 4 isoform X1 [K04411]
  Mapk9 (114681520): mitogen-activated protein kinase 9 isoform X1 [K04440; EC 2.7.11.24]
  Mapk10 (114691777): mitogen-activated protein kinase 10 isoform X1 [K04440; EC 2.7.11.24]
  Mapk8 (114699348): mitogen-activated protein kinase 8 isoform X1 [K04440; EC 2.7.11.24]
  Akt2 (114681524): RAC-beta serine/threonine-protein kinase isoform X1 [K04456; EC 2.7.11.1]
  Akt3 (114690660): RAC-gamma serine/threonine-protein kinase isoform X1 [K04456; EC 2.7.11.1]
  Akt1 (114703046): RAC-alpha serine/threonine-protein kinase [K04456; EC 2.7.11.1]
  Chuk (114706431): inhibitor of nuclear factor kappa-B kinase subunit alpha isoform X1 [K04467; EC 2.7.11.10]
  114700910: transforming protein RhoA-like [K04513]
  Rhoa (114705216): transforming protein RhoA [K04513]
  Ins (114695174): insulin [K04526]
  Insr (114683184): insulin receptor isoform X3 [K04527; EC 2.7.10.1]
  Gnb1 (114708288): guanine nucleotide-binding protein G(I)/G(S)/G(T) subunit beta-1 [K04536]
  Gnb2 (114686769): guanine nucleotide-binding protein G(I)/G(S)/G(T) subunit beta-2 [K04537]
  Gnb4 (114695341): guanine nucleotide-binding protein subunit beta-4 [K04538]
  Gnb5 (114690390): guanine nucleotide-binding protein subunit beta-5 [K04539]
  Gng3 (114683622): guanine nucleotide-binding protein G(I)/G(S)/G(O) subunit gamma-3 [K04540]
  Gng4 (114685202): guanine nucleotide-binding protein G(I)/G(S)/G(O) subunit gamma-4 [K04541]
  Gng5 (114698273): guanine nucleotide-binding protein G(I)/G(S)/G(O) subunit gamma-5 [K04542]
  114709086: guanine nucleotide-binding protein G(I)/G(S)/G(O) subunit gamma-5-like [K04542]
  Gng7 (114688303): guanine nucleotide-binding protein G(I)/G(S)/G(O) subunit gamma-7 [K04543]
  Gng8 (114681403): guanine nucleotide-binding protein G(I)/G(S)/G(O) subunit gamma-8 [K04544]
  Gng10 (114682519): guanine nucleotide-binding protein G(I)/G(S)/G(O) subunit gamma-10 [K04545]
  114688340: guanine nucleotide-binding protein G(I)/G(S)/G(O) subunit gamma-10 [K04545]
  Gng11 (114693442): guanine nucleotide-binding protein G(I)/G(S)/G(O) subunit gamma-11 [K04546]
  Gng13 (114681254): guanine nucleotide-binding protein G(I)/G(S)/G(O) subunit gamma-13 [K04547]
  Gngt1 (114693495): guanine nucleotide-binding protein G(T) subunit gamma-T1 [K04548]
  Gngt2 (114692919): guanine nucleotide-binding protein G(I)/G(S)/G(O) subunit gamma-T2 [K04549]
  Bcl2l1 (114705602): bcl-2-like protein 1 [K04570]
  Rela (114682099): transcription factor p65 [K04735]
  Igf1r (114695462): insulin-like growth factor 1 receptor [K05087; EC 2.7.10.1]
  Pdgfrb (114707365): LOW QUALITY PROTEIN: platelet-derived growth factor receptor beta [K05089; EC 2.7.10.1]
  Csf1r (114707382): macrophage colony-stimulating factor 1 receptor [K05090; EC 2.7.10.1]
  Kit (114683608): mast/stem cell growth factor receptor Kit isoform X1 [K05091; EC 2.7.10.1]
  Flt3 (114699133): receptor-type tyrosine-protein kinase FLT3 isoform X1 [K05092; EC 2.7.10.1]
  Fgfr2 (114692385): fibroblast growth factor receptor 2 isoform X2 [K05093; EC 2.7.10.1]
  Fgfr3 (114694056): fibroblast growth factor receptor 3 isoform X4 [K05094; EC 2.7.10.1]
  Fgfr4 (114689359): fibroblast growth factor receptor 4 [K05095; EC 2.7.10.1]
  Flt1 (114699134): vascular endothelial growth factor receptor 1 [K05096; EC 2.7.10.1]
  Flt4 (114681497): LOW QUALITY PROTEIN: vascular endothelial growth factor receptor 3 [K05097; EC 2.7.10.1]
  Kdr (114683507): vascular endothelial growth factor receptor 2 [K05098; EC 2.7.10.1]
  Met (114694721): hepatocyte growth factor receptor isoform X1 [K05099; EC 2.7.10.1]
  Epha2 (114700875): ephrin type-A receptor 2 isoform X1 [K05103; EC 2.7.10.1]
  Tek (114693771): angiopoietin-1 receptor isoform X1 [K05121; EC 2.7.10.1]
  Grin1 (114692778): glutamate receptor ionotropic, NMDA 1 isoform X1 [K05208]
  Grin2a (114695532): glutamate receptor ionotropic, NMDA 2A [K05209]
  Grin2b (114695020): glutamate receptor ionotropic, NMDA 2B [K05210]
  Tbk1 (114693293): serine/threonine-protein kinase TBK1 [K05410; EC 2.7.11.10]
  Vegfa (114705300): vascular endothelial growth factor A isoform X1 [K05448]
  Vegfc (114683909): vascular endothelial growth factor C [K05449]
  Vegfd (114705711): vascular endothelial growth factor D isoform X1 [K05449]
  Pdgfc (114700491): platelet-derived growth factor C isoform X1 [K05450]
  Pdgfd (114708007): platelet-derived growth factor D isoform X1 [K05450]
  Csf1 (114700000): macrophage colony-stimulating factor 1 isoform X1 [K05453]
  Flt3lg (114687177): fms-related tyrosine kinase 3 ligand isoform X2 [K05454]
  Igf1 (114700619): insulin-like growth factor I isoform X2 [K05459]
  Hgf (114687327): LOW QUALITY PROTEIN: hepatocyte growth factor [K05460]
  Kitlg (114707287): kit ligand isoform X1 [K05461]
  Efna2 (114684134): ephrin-A2 [K05462]
  Efna5 (114696332): ephrin-A5 isoform X1 [K05462]
  Efna4 (114707913): LOW QUALITY PROTEIN: ephrin-A4 [K05462]
  Efna1 (114707937): ephrin-A1 isoform X1 [K05462]
  Efna3 (114707941): ephrin-A3 isoform X1 [K05462]
  Angpt1 (114699932): angiopoietin-1 isoform X1 [K05465]
  Angpt2 (114701876): angiopoietin-2 [K05466]
  Angpt4 (114705549): angiopoietin-4 [K05467]
  Afdn (114691342): afadin isoform X1 [K05702]
  Tiam1 (114698453): LOW QUALITY PROTEIN: T-lymphoma invasion and metastasis-inducing protein 1 [K05731]
  Pak3 (114698321): serine/threonine-protein kinase PAK 3 isoform X1 [K05733; EC 2.7.11.1]
  Pak4 (114684638): serine/threonine-protein kinase PAK 4 [K05734; EC 2.7.11.1]
  Pak6 (114705916): serine/threonine-protein kinase PAK 6 [K05735; EC 2.7.11.1]
  Pak5 (114703664): serine/threonine-protein kinase PAK 5 isoform X1 [K05736; EC 2.7.11.1]
  Plcg2 (114697457): 1-phosphatidylinositol 4,5-bisphosphate phosphodiesterase gamma-2 [K05859; EC 3.1.4.11]
  Plce1 (114702463): LOW QUALITY PROTEIN: 1-phosphatidylinositol 4,5-bisphosphate phosphodiesterase epsilon-1 [K05860; EC 3.1.4.11]
  Shc1 (114707889): SHC-transforming protein 1 isoform X1 [K06279]
  Abl1 (114703784): tyrosine-protein kinase ABL1 isoform X1 [K06619; EC 2.7.10.2]
  Ikbkb (114705738): inhibitor of nuclear factor kappa-B kinase subunit beta isoform X1 [K07209; EC 2.7.11.10]
  Ikbkg (114706175): NF-kappa-B essential modulator isoform X1 [K07210]
  Ptpn11 (114681906): LOW QUALITY PROTEIN: tyrosine-protein phosphatase non-receptor type 11 [K07293; EC 3.1.3.48]
  114690779: tyrosine-protein kinase ZAP-70 [K07360; EC 2.7.10.2]
  Lat (114700306): linker for activation of T-cells family member 1 isoform X1 [K07362]
  Gnb3 (114708827): guanine nucleotide-binding protein G(I)/G(S)/G(T) subunit beta-3 isoform X1 [K07825]
  Gng2 (114686598): guanine nucleotide-binding protein G(I)/G(S)/G(O) subunit gamma-2 [K07826]
  114687039: guanine nucleotide-binding protein G(I)/G(S)/G(O) subunit gamma-2-like [K07826]
  Kras (114708477): GTPase KRas isoform X2 [K07827]
  Nras (114698582): GTPase NRas [K07828]
  Rras (114687180): ras-related protein R-Ras isoform X1 [K07829]
  Rras2 (114697601): ras-related protein R-Ras2 isoform X1 [K07830]
  Mras (114693556): ras-related protein M-Ras isoform X2 [K07831]
  Rala (114685433): ras-related protein Ral-A [K07834]
  114680725: Ras-related protein Ral-B [K07835]
  Ralb (114700234): ras-related protein Ral-B [K07835]
  Rap1b (114693311): ras-related protein Rap-1b [K07836]
  Rac2 (114694231): ras-related C3 botulinum toxin substrate 2 [K07860]
  Rac3 (114680645): ras-related C3 botulinum toxin substrate 3 isoform X1 [K07861]
  Rab5a (114707466): ras-related protein Rab-5A [K07887]
  Rab5b (114681738): ras-related protein Rab-5B [K07888]
  Rab5c (114682792): ras-related protein Rab-5C [K07889]
  Arf6 (114684268): ADP-ribosylation factor 6 [K07941]
  Rassf5 (114698056): LOW QUALITY PROTEIN: ras association domain-containing protein 5 [K08015]
  Rapgef5 (114701027): Rap guanine nucleotide exchange factor 5 [K08019]
  Nf1 (114691525): neurofibromin isoform X1 [K08052]
  Rasa2 (114690976): ras GTPase-activating protein 2 isoform X1 [K08053]
  Gab2 (114698662): GRB2-associated-binding protein 2 isoform X1 [K08091]
  Ralgds (114702785): ral guanine nucleotide dissociation stimulator isoform X1 [K08732]
  Ralbp1 (114696319): ralA-binding protein 1 [K08773]
  Tgfa (114680857): protransforming growth factor alpha isoform X1 [K08774]
  Rel (114697956): proto-oncogene c-Rel isoform X3 [K09254]
  Gab1 (114701646): GRB2-associated-binding protein 1 isoform X1 [K09593]
  Rassf1 (114710959): ras association domain-containing protein 1 isoform X1 [K09850]
  Brap (114681882): BRCA1-associated protein [K10632; EC 2.3.2.27]
  Rasgrf2 (114708042): ras-specific guanine nucleotide-releasing factor 2 isoform X1 [K12326]
  Foxo4 (114708643): LOW QUALITY PROTEIN: forkhead box protein O4 [K12358]
  Rasgrp2 (114680696): RAS guanyl-releasing protein 2 isoform X1 [K12361]
  Rasgrp3 (114695916): ras guanyl-releasing protein 3 isoform X1 [K12362]
  Rasgrp4 (114684979): RAS guanyl-releasing protein 4 [K12363]
  Rasa3 (114701235): Ras GTPase-activating protein 3 [K12380]
  Ntf4 (114684652): neurotrophin-4 [K12457]
  Pla1a (114701486): LOW QUALITY PROTEIN: phospholipase A1 member A [K13618; EC 3.1.1.111]
  114694075: insulin-like growth factor II isoform X3 [K13769]
  Ksr1 (114691520): kinase suppressor of Ras 1 isoform X1 [K14958]
  Pla2g4e (114681114): LOW QUALITY PROTEIN: cytosolic phospholipase A2 epsilon [K16342; EC 3.1.1.4]
  Pla2g4b (114681118): cytosolic phospholipase A2 beta [K16342; EC 3.1.1.4]
  Pla2g4d (114681139): cytosolic phospholipase A2 delta isoform X2 [K16342; EC 3.1.1.4]
  Pla2g4f (114681142): cytosolic phospholipase A2 zeta isoform X1 [K16342; EC 3.1.1.4]
  Pla2g4a (114696773): cytosolic phospholipase A2 isoform X1 [K16342; EC 3.1.1.4]
  Pla2g4c (114703899): cytosolic phospholipase A2 gamma isoform X1 [K16342; EC 3.1.1.4]
  Pla2g6 (114694258): 85/88 kDa calcium-independent phospholipase A2 isoform X1 [K16343; EC 3.1.1.4]
  114680680: HRAS-like suppressor 3 [K16817; EC 3.1.1.32, 3.1.1.4]
  Vegfb (114680692): vascular endothelial growth factor B isoform X1 [K16858]
  Pgf (114698087): placenta growth factor isoform X1 [K16859]
  Pdgfb (114694276): platelet-derived growth factor subunit B isoform X1 [K17386]
  Shc2 (114684102): SHC-transforming protein 2 [K17447]
  Shc3 (114689488): SHC-transforming protein 3 [K17448]
  Shc4 (114683897): LOW QUALITY PROTEIN: SHC-transforming protein 4 [K17449]
  Syngap1 (114706105): Ras/Rap GTPase-activating protein SynGAP [K17631]
  Rasal1 (114699628): RAS protein activator-like 1 [K17632]
  114686139: RAS protein activator-like 3 [K17634]
  Rgl2 (114706137): ral guanine nucleotide dissociation stimulator-like 2 [K17636]
  Exoc2 (114701123): exocyst complex component 2 isoform X1 [K17637]
  Rin1 (114709132): Ras and Rab interactor 1 [K17638]
  Fgf1 (114708354): fibroblast growth factor 1 isoform X1 [K18496]
  Fgf2 (114707170): fibroblast growth factor 2 isoform X1 [K18497]
  Ksr2 (114699652): kinase suppressor of Ras 2 [K18529; EC 2.7.11.1]
  Shoc2 (114697050): leucine-rich repeat protein SHOC-2 [K19613]
  Prkcb (114692203): protein kinase C beta type isoform X1 [K19662; EC 2.7.11.13]
  Prkcg (114687523): protein kinase C gamma type [K19663; EC 2.7.11.13]
  Ets2 (114700361): C-ets-2 [K21932]
  Fgf23 (114701473): fibroblast growth factor 23 [K22428]
  Fgf21 (114684727): fibroblast growth factor 21 [K22429]
  Fgf19 (114695237): fibroblast growth factor 19 [K22603]
  Ralgapa1 (114693380): Ral GTPase-activating protein subunit alpha [K25768]
  Ralgapa2 (114701702): Ral GTPase-activating protein subunit alpha [K25768]
  Ralgapb (114706745): Ral GTPase-activating protein subunit beta [K25769]
